Organism: Micromonospora haikouensis. Proteins placed by automatic annotation (unreviewed entries).

Sub-pathway: sirohydrochlorin from precorrin-2
Step 1 of 1: precorrin-2 dehydrogenase (EC 1.3.1.76). Genes: TK50_21340 (A0A0D0WXL6)
  precorrin-2 + NAD(+) = sirohydrochlorin + NADH + 2 H(+) [RHEA:15613]

Pathway: siroheme biosynthesis (porphyrin-containing compound metabolism) in Micromonospora haikouensis.
